# Inositol phosphate metabolism - Pseudocercospora fijiensis
KEGG pathway pfj00562
Organism: Pseudocercospora fijiensis (Eukaryotes > Fungi > Ascomycetes > Dothideomycetes)
Projected from a reference pathway through KEGG orthologs, so not all of it need apply to this organism.
Class: Metabolism > Carbohydrate metabolism

[Inositol phosphate metabolism, PI=> PIP2 => Ins(1,4,5)P3 => Ins(1,3,4,5)P4 (module M00130, partly present)]
1. 1-Phosphatidyl-D-myo-inositol => 1-Phosphatidyl-1D-myo-inositol 4-phosphate. ATP + 1-Phosphatidyl-D-myo-inositol <=> ADP + 1-Phosphatidyl-1D-myo-inositol 4-phosphate (R03361, EC 2.7.1.67). Catalysed by phosphatidylinositol 4-kinase A: MYCFIDRAFT_204445; phosphatidylinositol 4-kinase type 2: MYCFIDRAFT_123957; phosphatidylinositol 4-kinase B: MYCFIDRAFT_46640.
2. 1-Phosphatidyl-1D-myo-inositol 4-phosphate => 1-Phosphatidyl-D-myo-inositol 4,5-bisphosphate. ATP + 1-Phosphatidyl-1D-myo-inositol 4-phosphate <=> ADP + 1-Phosphatidyl-D-myo-inositol 4,5-bisphosphate (R03469, EC 2.7.1.68). Catalysed by 1-phosphatidylinositol-4-phosphate 5-kinase: MYCFIDRAFT_106686.
3. 1-Phosphatidyl-D-myo-inositol 4,5-bisphosphate => D-myo-Inositol 1,4,5-trisphosphate. 1-Phosphatidyl-D-myo-inositol 4,5-bisphosphate + H2O <=> D-myo-Inositol 1,4,5-trisphosphate + 1,2-Diacyl-sn-glycerol (R03435, EC 3.1.4.11). Catalysed by phosphatidylinositol phospholipase C, delta: PLC (MYCFIDRAFT_148132), MYCFIDRAFT_51430.
4. D-myo-Inositol 1,4,5-trisphosphate => 1D-myo-Inositol 1,3,4,5-tetrakisphosphate. Reaction R03433. No gene is listed for this step.

[Further reactions]
* 1D-myo-Inositol 3-phosphate => myo-Inositol. 1D-myo-Inositol 3-phosphate + H2O <=> myo-Inositol + Orthophosphate (R01187, EC 3.1.3.25). Catalysed by myo-inositol-1(or 4)-monophosphatase: MYCFIDRAFT_36290, MYCFIDRAFT_61049.
* 1D-myo-Inositol 1,3,4,6-tetrakisphosphate => 1D-myo-Inositol 1,3,4,5,6-pentakisphosphate. ATP + 1D-myo-Inositol 1,3,4,6-tetrakisphosphate <=> ADP + 1D-myo-Inositol 1,3,4,5,6-pentakisphosphate (R03478, EC 2.7.1.140). Catalysed by inositol-polyphosphate multikinase: MYCFIDRAFT_212366.
* 1-Phosphatidyl-D-myo-inositol => Inositol 1-phosphate. 1-Phosphatidyl-D-myo-inositol + H2O <=> Inositol 1-phosphate + 1,2-Diacyl-sn-glycerol (R03332, EC 3.1.4.11, 4.6.1.13). Catalysed by 1-phosphatidylinositol phosphodiesterase: MYCFIDRAFT_189591, MYCFIDRAFT_29247, MYCFIDRAFT_75813; phosphatidylinositol phospholipase C, delta: PLC, MYCFIDRAFT_51430.
* Inositol 1-phosphate => myo-Inositol. Inositol 1-phosphate + H2O <=> myo-Inositol + Orthophosphate (R01185, EC 3.1.3.25). Catalysed by myo-inositol-1(or 4)-monophosphatase: MYCFIDRAFT_36290, MYCFIDRAFT_61049.
* myo-Inositol <=> 2,4,6/3,5-Pentahydroxycyclohexanone. myo-Inositol + NAD+ <=> 2,4,6/3,5-Pentahydroxycyclohexanone + NADH + H+ (R01183, EC 1.1.1.18). Catalysed by myo-inositol 2-dehydrogenase / D-chiro-inositol 1-dehydrogenase: MYCFIDRAFT_25457, MYCFIDRAFT_41171.
* 3-Oxopropanoate => Acetyl-CoA. 3-Oxopropanoate + CoA + NAD+ <=> Acetyl-CoA + CO2 + NADH + H+ (R00705, EC 1.2.1.18, 1.2.1.27). Catalysed by malonate-semialdehyde dehydrogenase (acetylating) / methylmalonate-semialdehyde dehydrogenase: MYCFIDRAFT_143173.
* 3-Oxopropanoate => Acetyl-CoA. 3-Oxopropanoate + CoA + NADP+ <=> Acetyl-CoA + CO2 + NADPH + H+ (R00706, EC 1.2.1.18). Catalysed by malonate-semialdehyde dehydrogenase (acetylating) / methylmalonate-semialdehyde dehydrogenase: MYCFIDRAFT_143173.
* Glycerone phosphate => D-Glyceraldehyde 3-phosphate. D-Glyceraldehyde 3-phosphate <=> Glycerone phosphate (R01015, EC 5.3.1.1). Catalysed by triosephosphate isomerase (TIM): MYCFIDRAFT_37568, MYCFIDRAFT_52839.
* myo-Inositol => D-Glucuronate. myo-Inositol + Oxygen <=> D-Glucuronate + H2O (R01184, EC 1.13.99.1). Catalysed by inositol oxygenase: MYCFIDRAFT_209610.
* myo-Inositol => 1-Phosphatidyl-D-myo-inositol. CDP-diacylglycerol + myo-Inositol <=> CMP + 1-Phosphatidyl-D-myo-inositol (R01802, EC 2.7.8.11). Catalysed by CDP-diacylglycerol--inositol 3-phosphatidyltransferase: MYCFIDRAFT_59463.
* 1-Phosphatidyl-D-myo-inositol => 1-Phosphatidyl-1D-myo-inositol 3-phosphate. ATP + 1-Phosphatidyl-D-myo-inositol <=> ADP + 1-Phosphatidyl-1D-myo-inositol 3-phosphate (R03362, EC 2.7.1.137). Catalysed by phosphatidylinositol 3-kinase: MYCFIDRAFT_214605.
* 1-Phosphatidyl-D-myo-inositol 4,5-bisphosphate => 1-Phosphatidyl-1D-myo-inositol 4-phosphate. 1-Phosphatidyl-D-myo-inositol 4,5-bisphosphate + H2O <=> 1-Phosphatidyl-1D-myo-inositol 4-phosphate + Orthophosphate (R04404, EC 3.1.3.36). Catalysed by inositol polyphosphate 5-phosphatase INPP5B/F: MYCFIDRAFT_94891; synaptojanin: MYCFIDRAFT_155939.
* 1-Phosphatidyl-1D-myo-inositol 3-phosphate => 1-Phosphatidyl-1D-myo-inositol 3,5-bisphosphate. ATP + 1-Phosphatidyl-1D-myo-inositol 3-phosphate <=> ADP + 1-Phosphatidyl-1D-myo-inositol 3,5-bisphosphate (R05802, EC 2.7.1.150). Catalysed by 1-phosphatidylinositol-3-phosphate 5-kinase: MYCFIDRAFT_206383.
* 1-Phosphatidyl-1D-myo-inositol 3,5-bisphosphate => 1-Phosphatidyl-1D-myo-inositol 5-phosphate. 1-Phosphatidyl-1D-myo-inositol 3,5-bisphosphate + H2O <=> 1-Phosphatidyl-1D-myo-inositol 5-phosphate + Orthophosphate (R10928, EC 3.1.3.95). Catalysed by myotubularin-related protein 6/7/8: MYCFIDRAFT_127850.
* Phosphatidylinositol-3,4,5-trisphosphate => 1-Phosphatidyl-1D-myo-inositol 3,4-bisphosphate. Phosphatidylinositol-3,4,5-trisphosphate + H2O <=> 1-Phosphatidyl-1D-myo-inositol 3,4-bisphosphate + Orthophosphate (R09827, EC 3.1.3.36). Catalysed by inositol polyphosphate 5-phosphatase INPP5B/F: MYCFIDRAFT_94891; synaptojanin: MYCFIDRAFT_155939.
* 1-Phosphatidyl-1D-myo-inositol 3,5-bisphosphate => 1-Phosphatidyl-1D-myo-inositol 3-phosphate. 1-Phosphatidyl-1D-myo-inositol 3,5-bisphosphate + H2O <=> 1-Phosphatidyl-1D-myo-inositol 3-phosphate + Orthophosphate (R12124, EC 3.1.3.-). Catalysed by phosphatidylinositol 3,5-bisphosphate 5-phosphatase: MYCFIDRAFT_167666.
* 1-Phosphatidyl-1D-myo-inositol 4-phosphate => 1-Phosphatidyl-D-myo-inositol. 1-Phosphatidyl-1D-myo-inositol 4-phosphate + H2O <=> 1-Phosphatidyl-D-myo-inositol + Orthophosphate (R11680, EC 3.1.3.-). Catalysed by phosphatidylinositol 4-phosphatase: MYCFIDRAFT_26543.
* myo-Inositol 4-phosphate => myo-Inositol. myo-Inositol 4-phosphate + H2O <=> myo-Inositol + Orthophosphate (R01186, EC 3.1.3.25). Catalysed by myo-inositol-1(or 4)-monophosphatase: MYCFIDRAFT_36290, MYCFIDRAFT_61049.
* D-myo-Inositol 1,4,5-trisphosphate => 1D-myo-Inositol 1,4,5,6-tetrakisphosphate. ATP + D-myo-Inositol 1,4,5-trisphosphate <=> ADP + 1D-myo-Inositol 1,4,5,6-tetrakisphosphate (R05800, EC 2.7.1.151). Catalysed by inositol-polyphosphate multikinase: MYCFIDRAFT_212366.
* 1D-myo-Inositol 1,4,5,6-tetrakisphosphate => 1D-myo-Inositol 1,3,4,5,6-pentakisphosphate. ATP + 1D-myo-Inositol 1,4,5,6-tetrakisphosphate <=> ADP + 1D-myo-Inositol 1,3,4,5,6-pentakisphosphate (R05801, EC 2.7.1.151). Catalysed by inositol-polyphosphate multikinase: MYCFIDRAFT_212366.
* Phytic acid => 1-Diphosinositol pentakisphosphate. ATP + Phytic acid <=> ADP + 1-Diphosinositol pentakisphosphate (R05799, EC 2.7.4.24). Catalysed by inositol-hexakisphosphate/diphosphoinositol-pentakisphosphate 1-kinase: MYCFIDRAFT_104497.
* 1-Diphosinositol pentakisphosphate => 1D-myo-Inositol 1,5-bis(diphosphate) 2,3,4,6-tetrakisphosphate. ATP + 1-Diphosinositol pentakisphosphate <=> ADP + 1D-myo-Inositol 1,5-bis(diphosphate) 2,3,4,6-tetrakisphosphate (R10548, EC 2.7.4.21). Catalysed by inositol-hexakisphosphate 5-kinase: IPK (MYCFIDRAFT_216792).
* Phytic acid => 5-PP-InsP5. ATP + Phytic acid <=> ADP + 5-PP-InsP5 (R09087, EC 2.7.4.21). Catalysed by inositol-hexakisphosphate 5-kinase: IPK.
* 5-PP-InsP5 => 1D-myo-Inositol 1,5-bis(diphosphate) 2,3,4,6-tetrakisphosphate. ATP + 5-PP-InsP5 <=> ADP + 1D-myo-Inositol 1,5-bis(diphosphate) 2,3,4,6-tetrakisphosphate (R08964, EC 2.7.4.24). Catalysed by inositol-hexakisphosphate/diphosphoinositol-pentakisphosphate 1-kinase: MYCFIDRAFT_104497.
* D-Glucose 6-phosphate <=> 1D-myo-Inositol 3-phosphate (R07324, EC 5.5.1.4). Catalysed by myo-inositol-1-phosphate synthase: MYCFIDRAFT_54752.
* 1D-chiro-Inositol <=> 1-Keto-D-chiro-inositol. 1D-chiro-Inositol + NAD+ <=> 1-Keto-D-chiro-inositol + NADH + H+ (R09951, EC 1.1.1.369). Catalysed by myo-inositol 2-dehydrogenase / D-chiro-inositol 1-dehydrogenase: MYCFIDRAFT_25457, MYCFIDRAFT_41171.
